Pyruvate metabolism - Candidatus Kaistella beijingensis
KEGG pathway kbe00620
Organism: Candidatus Kaistella beijingensis (Prokaryotes > Bacteria > Bacteroidota > Kaistella)
Derived from the reference map by orthology, which does not show that the pathway is active here.
Class: Metabolism > Carbohydrate metabolism

Pyruvate oxidation, pyruvate => acetyl-CoA (module M00307, complete in this genome):
1. Pyruvate + Thiamin diphosphate => 2-(alpha-Hydroxyethyl)thiamine diphosphate. Pyruvate + Thiamin diphosphate <=> 2-(alpha-Hydroxyethyl)thiamine diphosphate + CO2 (R00014, EC 1.2.4.1). Catalysed by pyruvate dehydrogenase E1 component subunit alpha: pdhA (J4771_01815); pyruvate dehydrogenase E1 component subunit beta: J4771_12595.
2. 2-(alpha-Hydroxyethyl)thiamine diphosphate + Enzyme N6-(lipoyl)lysine <=> [Dihydrolipoyllysine-residue acetyltransferase] S-acetyldihydrolipoyllysine + Thiamin diphosphate (R03270, EC 1.2.4.1). Catalysed by pyruvate dehydrogenase E1 component subunit alpha: pdhA; pyruvate dehydrogenase E1 component subunit beta: J4771_12595.
3. [Dihydrolipoyllysine-residue acetyltransferase] S-acetyldihydrolipoyllysine <=> Acetyl-CoA + Enzyme N6-(dihydrolipoyl)lysine. Acetyl-CoA + Enzyme N6-(dihydrolipoyl)lysine <=> CoA + [Dihydrolipoyllysine-residue acetyltransferase] S-acetyldihydrolipoyllysine (R02569, EC 2.3.1.12). Catalysed by pyruvate dehydrogenase E2 component (dihydrolipoyllysine-residue acetyltransferase): J4771_01820.
Alternative to steps 1-3: Pyruvate => Acetyl-CoA. Pyruvate + CoA + NAD+ <=> Acetyl-CoA + CO2 + NADH + H+ (R00209, EC 1.2.1.104). Catalysed by pyruvate dehydrogenase E1 component subunit alpha: pdhA; pyruvate dehydrogenase E1 component subunit beta: J4771_12595; dihydrolipoyl dehydrogenase: lpdA (J4771_01690), lpdA (J4771_03485); pyruvate dehydrogenase E2 component (dihydrolipoyllysine-residue acetyltransferase): J4771_01820.
4. Enzyme N6-(dihydrolipoyl)lysine <=> Enzyme N6-(lipoyl)lysine. Enzyme N6-(dihydrolipoyl)lysine + NAD+ <=> Enzyme N6-(lipoyl)lysine + NADH + H+ (R07618, EC 1.8.1.4). Catalysed by dihydrolipoyl dehydrogenase: lpdA.

CAM (Crassulacean acid metabolism), dark (module M00168, complete in this genome):
1. Phosphoenolpyruvate + CO2 => Oxaloacetate. Orthophosphate + Oxaloacetate <=> H2O + Phosphoenolpyruvate + CO2 (R00345, EC 4.1.1.31). Catalysed by phosphoenolpyruvate carboxylase: J4771_03960.
2. Oxaloacetate <=> (S)-Malate. (S)-Malate + NAD+ <=> Oxaloacetate + NADH + H+ (R00342, EC 1.1.1.37). Catalysed by malate dehydrogenase: J4771_05675.

CAM (Crassulacean acid metabolism), light (module M00169, complete in this genome):
1. (S)-Malate <=> Pyruvate + CO2. (S)-Malate + NADP+ <=> Pyruvate + CO2 + NADPH + H+ (R00216, EC 1.1.1.40). Catalysed by malate dehydrogenase (oxaloacetate-decarboxylating)(NADP+): J4771_07045.
2. Pyruvate <=> Phosphoenolpyruvate. ATP + Pyruvate + Orthophosphate <=> AMP + Phosphoenolpyruvate + Diphosphate (R00206, EC 2.7.9.1). Catalysed by pyruvate, orthophosphate dikinase: J4771_02570.

Further reactions:
Phosphoenolpyruvate => Pyruvate. ATP + Pyruvate <=> ADP + Phosphoenolpyruvate (R00200, EC 2.7.1.40). Catalysed by pyruvate kinase: pyk (J4771_10950).
Acetate <=> Acetyl adenylate. ATP + Acetate <=> Diphosphate + Acetyl adenylate (R00316, EC 6.2.1.1). Catalysed by acetyl-CoA synthetase: acs (J4771_00745).
Acetyl adenylate <=> Acetyl-CoA. Acetyl adenylate + CoA <=> AMP + Acetyl-CoA (R00236, EC 6.2.1.1). Catalysed by acetyl-CoA synthetase: acs.
Acetyl-CoA => Acetoacetyl-CoA. 2 Acetyl-CoA <=> CoA + Acetoacetyl-CoA (R00238, EC 2.3.1.9). Catalysed by acetyl-CoA C-acetyltransferase: J4771_00565.
Acetyl-CoA => (S)-Malate. (S)-Malate + CoA <=> Acetyl-CoA + H2O + Glyoxylate (R00472, EC 2.3.3.9). Catalysed by malate synthase: aceB (J4771_12465).
Acetyl-CoA => Malonyl-CoA. ATP + Acetyl-CoA + HCO3- <=> ADP + Orthophosphate + Malonyl-CoA (R00742, EC 6.4.1.2). Catalysed by acetyl-CoA carboxylase, biotin carboxylase subunit: accC (J4771_11620); acetyl-CoA carboxylase carboxyl transferase subunit alpha: J4771_11670; acetyl-CoA carboxylase carboxyl transferase subunit beta: accD (J4771_09590); acetyl-CoA carboxylase biotin carboxyl carrier protein: accB (J4771_11615).
Oxaloacetate <=> Phosphoenolpyruvate. ATP + Oxaloacetate <=> ADP + Phosphoenolpyruvate + CO2 (R00341, EC 4.1.1.49). Catalysed by phosphoenolpyruvate carboxykinase (ATP): pckA (J4771_10275).
Phosphoenolpyruvate => Pyruvate. Nucleoside triphosphate + Pyruvate <=> NDP + Phosphoenolpyruvate (R02320, EC 2.7.1.40). Catalysed by pyruvate kinase: pyk.
(S)-Malate <=> Fumarate. (S)-Malate <=> Fumarate + H2O (R01082, EC 4.2.1.2). Catalysed by fumarate hydratase, class I: J4771_09525; fumarate hydratase, class II: fumC (J4771_09520).
(S)-Malate <=> Oxaloacetate. (S)-Malate + FAD <=> Oxaloacetate + FADH2 (R01257, EC 1.1.5.4). Catalysed by malate dehydrogenase (quinone): mqo (J4771_03105).
Ethanol <=> Acetaldehyde. Ethanol + NADP+ <=> Acetaldehyde + NADPH + H+ (R00746, EC 1.1.1.2). Catalysed by alcohol dehydrogenase (NADP+): J4771_11240.
Acetaldehyde <=> Acetate. Acetaldehyde + NAD+ + H2O <=> Acetate + NADH + H+ (R00710, EC 1.2.1.3). Catalysed by aldehyde dehydrogenase (NAD+): J4771_03735, J4771_05840.
(R)-S-Lactoylglutathione => (R)-Lactate. (R)-S-Lactoylglutathione + H2O <=> Glutathione + (R)-Lactate (R01736, EC 3.1.2.6). Catalysed by hydroxyacylglutathione hydrolase: J4771_06715.

Modules complete in this genome:
CAM (Crassulacean acid metabolism), dark (M00168)
Pyruvate oxidation, pyruvate => acetyl-CoA (M00307)
CAM (Crassulacean acid metabolism), light (M00169)
